One subsystem of EMBL GEMs Kangiella sediminilitoris KCTC 23892, a genome-scale metabolic model of Kangiella sediminilitoris KCTC 23892: 3 reactions and 2 genes.
The model file names no subsystems; reactions are grouped by the subsystem or pathway that their identifiers have in BiGG, VMH, KEGG or MetaCyc, so a group may be only a fragment of its pathway.

1. Agmatine deaminase, EC 3.5.3.12
   Agmatine + H2O → H+ + Ammonium + N-Carbamoylputrescine  (cytosol)
   Genes: WP_068990763.1

2. N-carbamoylputrescine amidohydrolase
   2 H+ + 2 H2O + N-Carbamoylputrescine → Bicarbonate + Ammonium + Putrescine  (cytosol)

3. Nitric Oxide reductase (cytochrome b) periplasmic
   Menaquinol 8 [cytosol] + 2 Nitric oxide [periplasm] → Menaquinone 8 [cytosol] + H2O [periplasm] + Nitrous oxide [periplasm]
   Genes: WP_068989323.1

Subsystem: Nitrogen metabolism